A KEGG organism pathway
Organism: Sphingobacterium spiritivorum (Prokaryotes > Bacteria > Bacteroidota > Sphingobacterium)
The steps and any description are KEGG's general ones. This genome's genes are matched to them by orthology.

[Reaction sequence 1 (genes listed for only part of it)]
(1) UDP-N-acetyl-alpha-D-glucosamine => UDP-3-O-(3-hydroxytetradecanoyl)-N-acetylglucosamine. (3R)-3-Hydroxytetradecanoyl-[acyl-carrier protein] + UDP-N-acetyl-alpha-D-glucosamine <=> Acyl-carrier protein + UDP-3-O-(3-hydroxytetradecanoyl)-N-acetylglucosamine (R04567, EC 2.3.1.129). Catalysed by UDP-N-acetylglucosamine acyltransferase: lpxA (I6J01_10065).
(2) UDP-3-O-(3-hydroxytetradecanoyl)-N-acetylglucosamine => UDP-3-O-(3-hydroxytetradecanoyl)-D-glucosamine. UDP-3-O-(3-hydroxytetradecanoyl)-N-acetylglucosamine + H2O <=> UDP-3-O-(3-hydroxytetradecanoyl)-D-glucosamine + Acetate (R04587, EC 3.5.1.108). Catalysed by UDP-3-O-[3-hydroxymyristoyl] N-acetylglucosamine deacetylase / 3-hydroxyacyl-[acyl-carrier-protein] dehydratase: I6J01_10060.
(3) UDP-3-O-(3-hydroxytetradecanoyl)-D-glucosamine => UDP-2,3-bis(3-hydroxytetradecanoyl)glucosamine. UDP-3-O-(3-hydroxytetradecanoyl)-D-glucosamine + (3R)-3-Hydroxytetradecanoyl-[acyl-carrier protein] <=> UDP-2,3-bis(3-hydroxytetradecanoyl)glucosamine + Acyl-carrier protein (R04550, EC 2.3.1.191). Catalysed by UDP-3-O-[3-hydroxymyristoyl] glucosamine N-acyltransferase: lpxD (I6J01_10055).
(4) UDP-2,3-bis(3-hydroxytetradecanoyl)glucosamine => Lipid X. UDP-2,3-bis(3-hydroxytetradecanoyl)glucosamine + H2O <=> UMP + Lipid X (R04549, EC 3.6.1.54). Catalysed by UDP-2,3-diacylglucosamine hydrolase: I6J01_11010.
(5) UDP-2,3-bis(3-hydroxytetradecanoyl)glucosamine + Lipid X => Lipid A disaccharide. UDP-2,3-bis(3-hydroxytetradecanoyl)glucosamine + Lipid X <=> UDP + Lipid A disaccharide (R04606, EC 2.4.1.182). Catalysed by lipid-A-disaccharide synthase: lpxB (I6J01_18025).
(6) Lipid A disaccharide => 2,3,2'3'-Tetrakis(3-hydroxytetradecanoyl)-D-glucosaminyl-1,6-beta-D-glucosamine 1,4'-bisphosphate. ATP + Lipid A disaccharide <=> ADP + 2,3,2'3'-Tetrakis(3-hydroxytetradecanoyl)-D-glucosaminyl-1,6-beta-D-glucosamine 1,4'-bisphosphate (R04657, EC 2.7.1.130). Catalysed by tetraacyldisaccharide 4'-kinase: lpxK (I6J01_08160).
(7) 2,3,2'3'-Tetrakis(3-hydroxytetradecanoyl)-D-glucosaminyl-1,6-beta-D-glucosamine 1,4'-bisphosphate => 3-Deoxy-D-manno-octulosonyl-lipid IV(A). 2,3,2'3'-Tetrakis(3-hydroxytetradecanoyl)-D-glucosaminyl-1,6-beta-D-glucosamine 1,4'-bisphosphate + CMP-3-deoxy-D-manno-octulosonate <=> 3-Deoxy-D-manno-octulosonyl-lipid IV(A) + CMP (R04658, EC 2.4.99.12). Catalysed by 3-deoxy-D-manno-octulosonic-acid transferase: I6J01_09575.
(8) 3-Deoxy-D-manno-octulosonyl-lipid IV(A) => KDO2-lipid IVA. 3-Deoxy-D-manno-octulosonyl-lipid IV(A) + CMP-3-deoxy-D-manno-octulosonate <=> KDO2-lipid IVA + CMP (R05074, EC 2.4.99.13). Catalysed by 3-deoxy-D-manno-octulosonic-acid transferase: I6J01_09575.
(9) KDO2-lipid IVA => Lauroyl-KDO2-lipid IV(A). Dodecanoyl-[acyl-carrier protein] + KDO2-lipid IVA <=> Lauroyl-KDO2-lipid IV(A) + Acyl-carrier protein (R05146, EC 2.3.1.241). Catalysed by Kdo2-lipid IVA lauroyltransferase/acyltransferase: I6J01_06965, I6J01_15675.
(10) Lauroyl-KDO2-lipid IV(A) => KDO2-lipid A. Reaction R05075. No gene is listed for this step.

[Further reactions]
  1-Dephospho-KDO2-lipid A => 1-PEtN-KDO2-lipid A. Phosphatidylethanolamine + 1-Dephospho-KDO2-lipid A <=> Diacylglycerol + 1-PEtN-KDO2-lipid A (R12202, EC 2.7.8.43). Catalysed by lipid A ethanolaminephosphotransferase: eptA (I6J01_20660).
  4'-Dephosphorylated 1-PEtN-KDO-lipid A => H. pylori KDO-lipid A. 4'-Dephosphorylated 1-PEtN-KDO-lipid A + H2O <=> H. pylori KDO-lipid A + (R)-3-(Tetradecanoyloxy)hexadecanoic acid (R12204, EC 3.1.1.-). Catalysed by lipid A 3-O-deacylase: I6J01_05280.
  KDO2-lipid A => KDO2-lipid A 1-(2-aminoethyl diphosphate). Phosphatidylethanolamine + KDO2-lipid A <=> Diacylglycerol + KDO2-lipid A 1-(2-aminoethyl diphosphate) (R11555, EC 2.7.8.43). Catalysed by lipid A ethanolaminephosphotransferase: eptA.
  KDO2-lipid A 1-(2-aminoethyl diphosphate) => KDO2-lipid A 1,4'-bis(2-aminoethyl diphosphate). Phosphatidylethanolamine + KDO2-lipid A 1-(2-aminoethyl diphosphate) <=> Diacylglycerol + KDO2-lipid A 1,4'-bis(2-aminoethyl diphosphate) (R11557, EC 2.7.8.43). Catalysed by lipid A ethanolaminephosphotransferase: eptA.
  KDO2-lipid A => 3'-O-Deacylated KDO2-lipid A. KDO2-lipid A + H2O <=> 3'-O-Deacylated KDO2-lipid A + (R)-3-(Tetradecanoyloxy)tetradecanoic acid (R12196, EC 3.1.1.-). Catalysed by lipid A 3-O-deacylase: I6J01_05280.
  Octadecanoyl-[acyl-carrier protein] + H. pylori KDO2-lipid IVA <=> Stearoyl-KDO2-lipid IVA + Acyl-carrier protein (R12193, EC 2.3.1.-). Catalysed by Kdo2-lipid IVA lauroyltransferase/acyltransferase: I6J01_06965, I6J01_15675.
  3-Deoxy-D-manno-octulosonyl-lipid IV(A) + CMP-3-deoxy-D-manno-octulosonate <=> Di[3-deoxy-D-manno-octulosonyl]-lipid IV(A) + CMP (R06285, EC 2.4.99.13). Catalysed by 3-deoxy-D-manno-octulosonic-acid transferase: I6J01_09575.

The pathway described above: Lipopolysaccharide biosynthesis - Sphingobacterium spiritivorum
KEGG pathway sspi00540
Class: Metabolism > Glycan biosynthesis and metabolism
